Organism: Pontibacter qinzhouensis. Proteins placed by automatic annotation (unreviewed entries).

Sub-pathway: 3-deoxy-D-manno-octulosonate from D-ribulose 5-phosphate
Step 2 of 3: 3-deoxy-8-phosphooctulonate synthase (EC 2.5.1.55). Genes: kdsA (FVR03_19195, A0A5C8J8B3)
  D-arabinose 5-phosphate + phosphoenolpyruvate + H2O = 3-deoxy-alpha-D-manno-2-octulosonate-8-phosphate + phosphate [RHEA:14053]

Pathway: 3-deoxy-D-manno-octulosonate biosynthesis (carbohydrate biosynthesis) in Pontibacter qinzhouensis.
